MapMan bin: Protein biosynthesis > translation initiation > Pre-Initiation Complex (PIC) module > eIF3 mRNA-to-PIC binding complex > component eIF3i
Species: Cucumis sativus
Database: MapMan bin assignment (MapMan store resource 536)
Identifier: 17.3.1.3.9
Parent bin: Protein biosynthesis > translation initiation > Pre-Initiation Complex (PIC) module > eIF3 mRNA-to-PIC binding complex

Genes assigned to this bin (1):
- csav3_3g041110
